Purine metabolism - Sediminicoccus rosea
KEGG pathway srf00230
Organism: Sediminicoccus rosea (Prokaryotes > Bacteria > Alphaproteobacteria > Sediminicoccus)
Genes are placed on KEGG's reference pathway by orthology. The organism may not use every step.
Class: Metabolism > Nucleotide metabolism

## De novo purine biosynthesis, PRPP + glutamine => IMP (module M00048, complete in this genome)
1. 5-Phospho-alpha-D-ribose 1-diphosphate + L-Glutamine => 5-Phosphoribosylamine. 5-Phosphoribosylamine + Diphosphate + L-Glutamate <=> L-Glutamine + 5-Phospho-alpha-D-ribose 1-diphosphate + H2O (R01072, EC 2.4.2.14). Catalysed by amidophosphoribosyltransferase: purF (LHU95_20875).
2. 5-Phosphoribosylamine => 5'-Phosphoribosylglycinamide. ATP + 5-Phosphoribosylamine + Glycine <=> ADP + Orthophosphate + 5'-Phosphoribosylglycinamide (R04144, EC 6.3.4.13). Catalysed by phosphoribosylamine---glycine ligase: purD (LHU95_12880).
3. 5'-Phosphoribosylglycinamide => 5'-Phosphoribosyl-N-formylglycinamide. 10-Formyltetrahydrofolate + 5'-Phosphoribosylglycinamide <=> Tetrahydrofolate + 5'-Phosphoribosyl-N-formylglycinamide (R04325, EC 2.1.2.2). Catalysed by phosphoribosylglycinamide formyltransferase 1: purN (LHU95_17565).
4. 5'-Phosphoribosyl-N-formylglycinamide => 2-(Formamido)-N1-(5'-phosphoribosyl)acetamidine. ATP + 5'-Phosphoribosyl-N-formylglycinamide + L-Glutamine + H2O <=> ADP + Orthophosphate + 2-(Formamido)-N1-(5'-phosphoribosyl)acetamidine + L-Glutamate (R04463, EC 6.3.5.3). Catalysed by phosphoribosylformylglycinamidine synthase subunit PurS: purS (LHU95_05325); phosphoribosylformylglycinamidine synthase subunit PurQ / glutaminase: purQ (LHU95_05345); phosphoribosylformylglycinamidine synthase subunit PurL: purL (LHU95_04970).
5. 2-(Formamido)-N1-(5'-phosphoribosyl)acetamidine => Aminoimidazole ribotide. ATP + 2-(Formamido)-N1-(5'-phosphoribosyl)acetamidine <=> ADP + Orthophosphate + Aminoimidazole ribotide (R04208, EC 6.3.3.1). Catalysed by phosphoribosylformylglycinamidine cyclo-ligase: purM (LHU95_17570).
6. Aminoimidazole ribotide => 5-Carboxyamino-1-(5-phospho-D-ribosyl)imidazole. ATP + Aminoimidazole ribotide + HCO3- <=> ADP + Orthophosphate + 5-Carboxyamino-1-(5-phospho-D-ribosyl)imidazole (R07404, EC 6.3.4.18). Catalysed by 5-(carboxyamino)imidazole ribonucleotide synthase: LHU95_20075.
7. 5-Carboxyamino-1-(5-phospho-D-ribosyl)imidazole <=> 1-(5-Phospho-D-ribosyl)-5-amino-4-imidazolecarboxylate (R07405, EC 5.4.99.18). Catalysed by 5-(carboxyamino)imidazole ribonucleotide mutase: purE (LHU95_20080).
8. 1-(5-Phospho-D-ribosyl)-5-amino-4-imidazolecarboxylate <=> 1-(5'-Phosphoribosyl)-5-amino-4-(N-succinocarboxamide)-imidazole. ATP + 1-(5-Phospho-D-ribosyl)-5-amino-4-imidazolecarboxylate + L-Aspartate <=> ADP + Orthophosphate + 1-(5'-Phosphoribosyl)-5-amino-4-(N-succinocarboxamide)-imidazole (R04591, EC 6.3.2.6). Catalysed by phosphoribosylaminoimidazole-succinocarboxamide synthase: LHU95_05320, LHU95_16000.
9. 1-(5'-Phosphoribosyl)-5-amino-4-(N-succinocarboxamide)-imidazole <=> 1-(5'-Phosphoribosyl)-5-amino-4-imidazolecarboxamide. 1-(5'-Phosphoribosyl)-5-amino-4-(N-succinocarboxamide)-imidazole <=> Fumarate + 1-(5'-Phosphoribosyl)-5-amino-4-imidazolecarboxamide (R04559, EC 4.3.2.2). Catalysed by adenylosuccinate lyase: purB (LHU95_19305).
10. 1-(5'-Phosphoribosyl)-5-amino-4-imidazolecarboxamide => 1-(5'-Phosphoribosyl)-5-formamido-4-imidazolecarboxamide. 10-Formyltetrahydrofolate + 1-(5'-Phosphoribosyl)-5-amino-4-imidazolecarboxamide <=> Tetrahydrofolate + 1-(5'-Phosphoribosyl)-5-formamido-4-imidazolecarboxamide (R04560, EC 2.1.2.3). Catalysed by phosphoribosylaminoimidazolecarboxamide formyltransferase / IMP cyclohydrolase: purH (LHU95_22365).
11. 1-(5'-Phosphoribosyl)-5-formamido-4-imidazolecarboxamide <=> IMP. IMP + H2O <=> 1-(5'-Phosphoribosyl)-5-formamido-4-imidazolecarboxamide (R01127, EC 3.5.4.10). Catalysed by phosphoribosylaminoimidazolecarboxamide formyltransferase / IMP cyclohydrolase: purH.

## Adenine ribonucleotide degradation, AMP => Urate (module M00958, complete in this genome)
1. AMP => IMP. Reaction R00181. No gene is listed for this step.
2. IMP => Inosine. IMP + H2O <=> Inosine + Orthophosphate (R01126, EC 3.1.3.5). Catalysed by 5'-nucleotidase / UDP-sugar diphosphatase: LHU95_23150.
3. From the substrate of step 1: AMP => Adenosine. AMP + H2O <=> Adenosine + Orthophosphate (R00183, EC 3.1.3.5). Catalysed by 5'-nucleotidase / UDP-sugar diphosphatase: LHU95_23150.
4. Adenosine => Inosine. Adenosine + H2O <=> Inosine + Ammonia (R01560, EC 3.5.4.4). Catalysed by purine-nucleoside/S-methyl-5'-thioadenosine phosphorylase / adenosine deaminase: pgeF (LHU95_11425).
5. Inosine <=> Hypoxanthine. Inosine + Orthophosphate <=> Hypoxanthine + alpha-D-Ribose 1-phosphate (R01863, EC 2.4.2.1). Catalysed by purine-nucleoside/S-methyl-5'-thioadenosine phosphorylase / adenosine deaminase: pgeF.
6. Hypoxanthine => Xanthine. Hypoxanthine + NAD+ + H2O <=> Xanthine + NADH + H+ (R01768, EC 1.17.1.4). Catalysed by xanthine dehydrogenase small subunit: LHU95_21440; xanthine dehydrogenase large subunit: xdhB (LHU95_21445).
7. Xanthine => Urate. Xanthine + NAD+ + H2O <=> Urate + NADH + H+ (R02103, EC 1.17.1.4). Catalysed by xanthine dehydrogenase small subunit: LHU95_21440; xanthine dehydrogenase large subunit: xdhB.

## Guanine ribonucleotide biosynthesis, IMP => GDP,GTP (module M00050, complete in this genome)
1. IMP => Xanthosine 5'-phosphate. IMP + NAD+ + H2O <=> Xanthosine 5'-phosphate + NADH + H+ (R01130, EC 1.1.1.205). Catalysed by IMP dehydrogenase: guaB (LHU95_16290).
2. Xanthosine 5'-phosphate => GMP. ATP + Xanthosine 5'-phosphate + Ammonia <=> AMP + Diphosphate + GMP (R01230, EC 6.3.5.2). Catalysed by GMP synthase (glutamine-hydrolysing): guaA (LHU95_16315). Alternatively: ATP + Xanthosine 5'-phosphate + L-Glutamine + H2O <=> AMP + Diphosphate + GMP + L-Glutamate (R01231, EC 6.3.5.2). Catalysed by GMP synthase (glutamine-hydrolysing): guaA.
3. GMP <=> GDP. ATP + GMP <=> ADP + GDP (R00332, EC 2.7.4.8). Catalysed by guanylate kinase: gmk (LHU95_17620).
4. GDP <=> GTP. ATP + GDP <=> ADP + GTP (R00330, EC 2.7.4.6). Catalysed by nucleoside-diphosphate kinase: ndk (LHU95_17550).

## Adenine ribonucleotide biosynthesis, IMP => ADP,ATP (module M00049, complete in this genome)
1. IMP => N6-(1,2-Dicarboxyethyl)-AMP. GTP + IMP + L-Aspartate <=> GDP + Orthophosphate + N6-(1,2-Dicarboxyethyl)-AMP (R01135, EC 6.3.4.4). Catalysed by adenylosuccinate synthase: LHU95_18250.
2. N6-(1,2-Dicarboxyethyl)-AMP => AMP. N6-(1,2-Dicarboxyethyl)-AMP <=> Fumarate + AMP (R01083, EC 4.3.2.2). Catalysed by adenylosuccinate lyase: purB.
3. AMP <=> ADP. ATP + AMP <=> 2 ADP (R00127, EC 2.7.4.3). Catalysed by adenylate kinase: LHU95_17720.
4. ADP <=> ATP. ATP + NDP <=> ADP + Nucleoside triphosphate (R00331, EC 2.7.4.6). Catalysed by nucleoside-diphosphate kinase: ndk.

## Deoxyribonucleotide biosynthesis, ADP/GDP/CDP/UDP => dATP/dGTP/dCTP/dUTP (module M00053, complete in this genome)
1. ADP => dADP. dADP + Thioredoxin disulfide + H2O <=> Thioredoxin + ADP (R02017, EC 1.17.4.1). Catalysed by ribonucleoside-diphosphate reductase alpha chain: LHU95_14050; ribonucleoside-diphosphate reductase beta chain: LHU95_14055.
2. dADP <=> dATP. ATP + dADP <=> ADP + dATP (R01137, EC 2.7.4.6). Catalysed by nucleoside-diphosphate kinase: ndk.
3. New starting compound: GDP => dGDP. dGDP + Thioredoxin disulfide + H2O <=> GDP + Thioredoxin (R02019, EC 1.17.4.1). Catalysed by ribonucleoside-diphosphate reductase alpha chain: LHU95_14050; ribonucleoside-diphosphate reductase beta chain: LHU95_14055.
4. dGDP <=> dGTP. ATP + dGDP <=> ADP + dGTP (R01857, EC 2.7.4.6). Catalysed by nucleoside-diphosphate kinase: ndk.
5. New starting compound: CDP => dCDP. dCDP + Thioredoxin disulfide + H2O <=> Thioredoxin + CDP (R02024, EC 1.17.4.1). Catalysed by ribonucleoside-diphosphate reductase alpha chain: LHU95_14050; ribonucleoside-diphosphate reductase beta chain: LHU95_14055.
6. dCDP => dCTP. ATP + dCDP <=> ADP + dCTP (R02326, EC 2.7.4.6). Catalysed by nucleoside-diphosphate kinase: ndk.
7. New starting compound: UDP => dUDP. dUDP + Thioredoxin disulfide + H2O <=> Thioredoxin + UDP (R02018, EC 1.17.4.1). Catalysed by ribonucleoside-diphosphate reductase alpha chain: LHU95_14050; ribonucleoside-diphosphate reductase beta chain: LHU95_14055.
8. dUDP => dUTP. ATP + dUDP <=> ADP + dUTP (R02331, EC 2.7.4.6). Catalysed by nucleoside-diphosphate kinase: ndk.

## Guanine ribonucleotide degradation, GMP => Urate (module M00959, complete in this genome)
1. GMP => Guanosine. GMP + H2O <=> Guanosine + Orthophosphate (R01227, EC 3.1.3.5). Catalysed by 5'-nucleotidase / UDP-sugar diphosphatase: LHU95_23150.
2. Guanosine <=> Guanine. Guanosine + Orthophosphate <=> Guanine + alpha-D-Ribose 1-phosphate (R02147, EC 2.4.2.1). Catalysed by purine-nucleoside/S-methyl-5'-thioadenosine phosphorylase / adenosine deaminase: pgeF.
3. Guanine => Xanthine. Guanine + H2O <=> Xanthine + Ammonia (R01676, EC 3.5.4.3). Catalysed by guanine deaminase: LHU95_06495.
4. Xanthine => Urate. Reaction R02103 (LHU95_21440, xdhB), as in step 7 of module M00958.

## Purine degradation, xanthine => urea (module M00546, partly present)
1. Xanthine => Urate. Reaction R02103 (LHU95_21440, xdhB), as in step 7 of module M00958.
2. Urate => 5-Hydroxyisourate. Urate + NADH + H+ + Oxygen <=> 5-Hydroxyisourate + NAD+ + H2O (R09514, EC 1.14.13.113). Catalysed by FAD-dependent urate hydroxylase: LHU95_00355, LHU95_00970.
3. 5-Hydroxyisourate => 5-Hydroxy-2-oxo-4-ureido-2,5-dihydro-1H-imidazole-5-carboxylate. 5-Hydroxyisourate + H2O <=> 5-Hydroxy-2-oxo-4-ureido-2,5-dihydro-1H-imidazole-5-carboxylate (R06601, EC 3.5.2.17). Catalysed by 5-hydroxyisourate hydrolase: uraH (LHU95_17050).
4. 5-Hydroxy-2-oxo-4-ureido-2,5-dihydro-1H-imidazole-5-carboxylate => (S)-Allantoin. Reaction R06604. No gene is listed for this step.
5. (S)-Allantoin <=> Allantoate. (S)-Allantoin + H2O <=> Allantoate (R02425, EC 3.5.2.5). Catalysed by allantoinase: LHU95_06400; allantoinase: LHU95_12740, puuE (LHU95_15600).
6. Allantoate <=> Urea. Reaction R02422. No gene is listed for this step.

## Further reactions
* D-Ribose 5-phosphate => 5-Phospho-alpha-D-ribose 1-diphosphate. ATP + D-Ribose 5-phosphate <=> AMP + 5-Phospho-alpha-D-ribose 1-diphosphate (R01049, EC 2.7.6.1). Catalysed by ribose-phosphate pyrophosphokinase: LHU95_11415.
* 1-(5'-Phosphoribosyl)-5-amino-4-imidazolecarboxamide <=> 5-Amino-4-imidazolecarboxyamide. 1-(5'-Phosphoribosyl)-5-amino-4-imidazolecarboxamide + Diphosphate <=> 5-Amino-4-imidazolecarboxyamide + 5-Phospho-alpha-D-ribose 1-diphosphate (R04378, EC 2.4.2.7). Catalysed by adenine phosphoribosyltransferase: LHU95_19130.
* dAMP <=> dADP. ATP + dAMP <=> ADP + dADP (R01547, EC 2.7.4.3). Catalysed by adenylate kinase: LHU95_17720.
* dAMP <=> Deoxyadenosine. dAMP + H2O <=> Deoxyadenosine + Orthophosphate (R02088, EC 3.1.3.5). Catalysed by 5'-nucleotidase / UDP-sugar diphosphatase: LHU95_23150.
* AMP <=> Adenine. AMP + Diphosphate <=> Adenine + 5-Phospho-alpha-D-ribose 1-diphosphate (R00190, EC 2.4.2.7). Catalysed by adenine phosphoribosyltransferase: LHU95_19130.
* Adenosine <=> Adenine. Adenosine + Orthophosphate <=> Adenine + alpha-D-Ribose 1-phosphate (R01561, EC 2.4.2.1). Catalysed by purine-nucleoside/S-methyl-5'-thioadenosine phosphorylase / adenosine deaminase: pgeF.
* Xanthine => Xanthosine 5'-phosphate. Xanthosine 5'-phosphate + Diphosphate <=> Xanthine + 5-Phospho-alpha-D-ribose 1-diphosphate (R02142, EC 2.4.2.22). Catalysed by xanthine phosphoribosyltransferase: gpt (LHU95_06525).
* Xanthosine 5'-phosphate => Xanthosine. Xanthosine 5'-phosphate + H2O <=> Xanthosine + Orthophosphate (R02719, EC 3.1.3.5). Catalysed by 5'-nucleotidase / UDP-sugar diphosphatase: LHU95_23150.
* (S)-Allantoin <=> (R)(-)-Allantoin (R03925, EC 5.1.99.3). Catalysed by allantoin racemase: LHU95_00960, LHU95_03800, LHU95_05950.
* (S)-Ureidoglycolate <=> Urea + Glyoxylate. (S)-Ureidoglycolate <=> Glyoxylate + Urea (R00776, EC 4.3.2.3). Catalysed by ureidoglycolate lyase: LHU95_05945.
* Urea => HCO3- + Ammonia. Urea + 2 H2O <=> HCO3- + 2 Ammonia (R13420, EC 3.5.1.5). Catalysed by urease subunit alpha: ureC (LHU95_02805); urease subunit beta: LHU95_02800; urease subunit gamma: LHU95_02795.
* ATP => AMP. ATP + H2O <=> AMP + Diphosphate (R00087, EC 3.6.1.9). Catalysed by nucleoside triphosphate diphosphatase: mazG (LHU95_12310).
* ATP => 3',5'-Cyclic AMP. ATP <=> 3',5'-Cyclic AMP + Diphosphate (R00089, EC 4.6.1.1). Catalysed by adenylate cyclase: LHU95_06285.
* Guanine => GMP. GMP + Diphosphate <=> Guanine + 5-Phospho-alpha-D-ribose 1-diphosphate (R01229, EC 2.4.2.22). Catalysed by xanthine phosphoribosyltransferase: gpt.
* dGTP => dGMP. dGTP + H2O <=> dGMP + Diphosphate (R01855, EC 3.6.1.-). Catalysed by XTP/dITP diphosphohydrolase: LHU95_23230.
* dGMP <=> Deoxyguanosine. dGMP + H2O <=> Deoxyguanosine + Orthophosphate (R01968, EC 3.1.3.5). Catalysed by 5'-nucleotidase / UDP-sugar diphosphatase: LHU95_23150.
* dGMP <=> dGDP. ATP + dGMP <=> ADP + dGDP (R02090, EC 2.7.4.8). Catalysed by guanylate kinase: gmk.
* N6-Succino-2-amino-2'-deoxyadenylate => dZMP. N6-Succino-2-amino-2'-deoxyadenylate <=> dZMP + Fumarate (R12851, EC 4.3.2.2). Catalysed by adenylosuccinate lyase: purB.
* dZMP => dZDP. dZMP + ATP <=> dZDP + ADP (R12852, EC 2.7.4.8). Catalysed by guanylate kinase: gmk.
* dZDP => dZTP. dZDP + ATP <=> dZTP + ADP (R12853, EC 2.7.4.6). Catalysed by nucleoside-diphosphate kinase: ndk.
* dGTP => Deoxyguanosine. dGTP + H2O <=> Deoxyguanosine + Triphosphate (R01856, EC 3.1.5.1). Catalysed by dGTPase: LHU95_14280.
* GTP => GMP. GTP + H2O <=> GMP + Diphosphate (R00426, EC 3.6.1.9). Catalysed by nucleoside triphosphate diphosphatase: mazG.
* GTP => Guanosine 3'-diphosphate 5'-triphosphate. ATP + GTP <=> AMP + Guanosine 3'-diphosphate 5'-triphosphate (R00429, EC 2.7.6.5). Catalysed by GTP diphosphokinase / guanosine-3',5'-bis(diphosphate) 3'-diphosphatase: LHU95_17155.
* Guanosine 3'-diphosphate 5'-triphosphate <=> Guanosine 3',5'-bis(diphosphate). Guanosine 3'-diphosphate 5'-triphosphate + H2O <=> Guanosine 3',5'-bis(diphosphate) + Orthophosphate (R03409, EC 3.6.1.11, 3.6.1.40). Catalysed by exopolyphosphatase / guanosine-5'-triphosphate,3'-diphosphate pyrophosphatase: LHU95_16275, LHU95_17600.
* Guanosine 3',5'-bis(diphosphate) <=> GDP. Guanosine 3',5'-bis(diphosphate) + H2O <=> GDP + Diphosphate (R00336, EC 3.1.7.2). Catalysed by GTP diphosphokinase / guanosine-3',5'-bis(diphosphate) 3'-diphosphatase: LHU95_17155.
* GTP => 3',5'-Cyclic GMP. GTP <=> 3',5'-Cyclic GMP + Diphosphate (R00434, EC 4.6.1.1). Catalysed by adenylate cyclase: LHU95_06285.
* IDP <=> ITP. ATP + IDP <=> ADP + ITP (R00722, EC 2.7.4.6). Catalysed by nucleoside-diphosphate kinase: ndk.
* ITP => IMP. ITP + H2O <=> IMP + Diphosphate (R00720, EC 3.6.1.66). Catalysed by XTP/dITP diphosphohydrolase: LHU95_23230; nucleoside triphosphate diphosphatase: mazG.
* ADP-ribose => D-Ribose 5-phosphate. ADP-ribose + H2O <=> AMP + D-Ribose 5-phosphate (R01054, EC 3.6.1.13, 3.6.1.-). Catalysed by ADP-ribose diphosphatase: LHU95_14770.
* XTP => Xanthosine 5'-phosphate. XTP + H2O <=> Xanthosine 5'-phosphate + Diphosphate (R02720, EC 3.6.1.66). Catalysed by XTP/dITP diphosphohydrolase: LHU95_23230.
* dIDP <=> dITP. ATP + dIDP <=> ADP + dITP (R03530, EC 2.7.4.6). Catalysed by nucleoside-diphosphate kinase: ndk.
* dITP => 2'-Deoxyinosine 5'-phosphate. dITP + H2O <=> 2'-Deoxyinosine 5'-phosphate + Diphosphate (R03531, EC 3.6.1.66). Catalysed by XTP/dITP diphosphohydrolase: LHU95_23230.
* 2',3'-Cyclic AMP => 3'-AMP. 2',3'-Cyclic AMP + H2O <=> 3'-AMP (R03537, EC 3.1.4.16). Catalysed by 2',3'-cyclic-nucleotide 2'-phosphodiesterase: LHU95_10240.
* 2',3'-Cyclic GMP => Guanosine 3'-phosphate. 2',3'-Cyclic GMP + H2O <=> Guanosine 3'-phosphate (R05135, EC 3.1.4.16). Catalysed by 2',3'-cyclic-nucleotide 2'-phosphodiesterase: LHU95_10240.
* Sulfate => Adenylyl sulfate. ATP + Sulfate <=> Diphosphate + Adenylyl sulfate (R00529, EC 2.7.7.4). Catalysed by bifunctional enzyme CysN/CysC: cysN (LHU95_20845); sulfate adenylyltransferase subunit 2: cysD (LHU95_20850).
* Adenylyl sulfate => 3'-Phosphoadenylyl sulfate. ATP + Adenylyl sulfate <=> ADP + 3'-Phosphoadenylyl sulfate (R00509, EC 2.7.1.25). Catalysed by bifunctional enzyme CysN/CysC: cysN.

## Modules complete in this genome
* De novo purine biosynthesis, PRPP + glutamine => IMP (M00048)
* Adenine ribonucleotide biosynthesis, IMP => ADP,ATP (M00049)
* Guanine ribonucleotide biosynthesis, IMP => GDP,GTP (M00050)
* Deoxyribonucleotide biosynthesis, ADP/GDP/CDP/UDP => dATP/dGTP/dCTP/dUTP (M00053)
* PRPP biosynthesis, ribose-5P => PRPP (M00005)
* Guanine ribonucleotide degradation, GMP => Urate (M00959)
* Adenine ribonucleotide degradation, AMP => Urate (M00958)
